GDP-alpha-D-mannose biosynthesis in Thiohalobacter thiocyanaticus

Class: Nucleotide-sugar biosynthesis. Proteins placed by automatic annotation (unreviewed entries).

Sub-pathway: GDP-alpha-D-mannose from alpha-D-mannose 1-phosphate (GTP route)
Step 1 of 1: mannose-1-phosphate guanylyltransferase (EC 2.7.7.13). Genes: FOKN1_2173 (A0A1Z4VSE0)
  alpha-D-mannose 1-phosphate + GTP + H(+) = GDP-alpha-D-mannose + diphosphate [RHEA:15229]
